L-valine degradation in Pongo abelii

Class: Amino-acid degradation. Proteins placed by automatic annotation (unreviewed entries).

Member: 3-hydroxyisobutyrate dehydrogenase (EC 1.1.1.31). Genes: DKFZp469F1932 (Q5RF30)
  3-hydroxy-2-methylpropanoate + NAD(+) = 2-methyl-3-oxopropanoate + NADH + H(+) [RHEA:17681]
Member: 3-hydroxyisobutyryl-CoA hydrolase (EC 3.1.2.4). Genes: HIBCH (H2P847), DKFZp468E145 (Q5RAR9)
  3-hydroxy-2-methylpropanoyl-CoA + H2O = 3-hydroxy-2-methylpropanoate + CoA + H(+) [RHEA:20888]
